Translation factors in Jeongeupia USM3

Genome GCF_001808185.1 (Betaproteobacteria); 12 of 21 orthologous groups present.

- SUI1, Translation initiation factor 1 (eIF-1/SUI1) (COG0023): BJP62_RS12500 (WP_070530045.1, 117 aa)
- TufA, Translation elongation factor EF-Tu, a GTPase (COG0050): BJP62_RS14245 (WP_070530623.1, 396 aa)
- Pth, Peptidyl-tRNA hydrolase (COG0193; EC 3.1.1.29): BJP62_RS12660 (WP_070530094.1, 204 aa)
- PrfA, Protein chain release factor RF1 (COG0216): BJP62_RS14015 (WP_070530545.1, 358 aa)
- Efp, Translation elongation factor P (EF-P)/translation initiation factor 5A (eIF-5A) (COG0231): BJP62_RS06865 (WP_070528190.1, 188 aa)
- Tsf, Translation elongation factor EF-Ts (COG0264): BJP62_RS02845 (WP_070526282.1, 292 aa)
- InfC, Translation initiation factor IF-3 (COG0290): BJP62_RS15835 (WP_145927232.1, 173 aa)
- InfA, Translation initiation factor IF-1 (COG0361): BJP62_RS04205 (WP_070526916.1, 85 aa), BJP62_RS14425 (WP_070530685.1, 72 aa)
- FusA, Translation elongation factor EF-G, a GTPase (COG0480): BJP62_RS14305 (WP_070530646.1, 699 aa), BJP62_RS16555 (WP_070531497.1, 677 aa)
- InfB, Translation initiation factor IF-2, a GTPase (COG0532): BJP62_RS03095 (WP_070526397.1, 899 aa)
- PrfB, Protein chain release factor PrfB (COG1186): BJP62_RS02100 (WP_070526016.1, 367 aa), BJP62_RS04220 (WP_070526925.1, 133 aa)
- PrfC, Peptide chain release factor RF-3 (COG4108): BJP62_RS01390 (WP_070525773.1, 530 aa)
Not found in this genome: SUI2 (COG1093), GCD2 (COG1184), eRF1 (COG1503), GCD7 (COG1601), TIF6 (COG1976), EFB1 (COG2092), SelB (COG3276), TEF1 (COG5256), GCD11 (COG5257)
